Organism: Streptococcus anginosus subsp. whileyi CCUG 39159. Proteins placed by automatic annotation (unreviewed entries).

Member: glucose-1-phosphate adenylyltransferase (EC 2.7.7.27). Genes: glgC (HMPREF1043_1588, I0SB80)
  alpha-D-glucose 1-phosphate + ATP + H(+) = ADP-alpha-D-glucose + diphosphate [RHEA:12120]
Member: starch synthase (EC 2.4.1.21). Genes: glgA (HMPREF1043_1586, I0SB99)
  [(1->4)-alpha-D-glucosyl](n) + ADP-alpha-D-glucose = [(1->4)-alpha-D-glucosyl](n+1) + ADP + H(+) [RHEA:18189]
Other members. Genes: glgB (HMPREF1043_1589, I0SBE7)

Pathway: glycogen biosynthesis (glycan biosynthesis) in Streptococcus anginosus subsp. whileyi CCUG 39159.
